N-acetylneuraminate degradation in Streptomyces violaceus subsp. violarus

Class: Amino-sugar metabolism. Proteins placed by automatic annotation (unreviewed entries).

Sub-pathway: D-fructose 6-phosphate from N-acetylneuraminate
Step 5 of 5: glucosamine-6-phosphate deaminase (EC 3.5.99.6). Genes: nagB (FHS41_002314, A0A7W4ZNM9)
  alpha-D-glucosamine 6-phosphate + H2O = beta-D-fructose 6-phosphate + NH4(+) [RHEA:12172]
